Organism: Sinomonas atrocyanea. Proteins placed by automatic annotation (unreviewed entries).

Sub-pathway: D-fructose 6-phosphate from N-acetylneuraminate
Step 5 of 5: glucosamine-6-phosphate deaminase (EC 3.5.99.6). Genes: nagB (SA2016_1203, A0A126ZZR1), nagB (SA2016_0321, A0A127A077), nagB (SA2016_2515, A0A127A1J1), nagB (SA2016_0977, A0A127A1Y7)
  alpha-D-glucosamine 6-phosphate + H2O = beta-D-fructose 6-phosphate + NH4(+) [RHEA:12172]

Pathway: N-acetylneuraminate degradation (amino-sugar metabolism) in Sinomonas atrocyanea.
